L-methionine biosynthesis via salvage pathway in Neptunomonas antarctica

Class: Amino-acid biosynthesis. Proteins placed by automatic annotation (unreviewed entries).

Sub-pathway: S-methyl-5-thio-alpha-D-ribose 1-phosphate from S-methyl-5'-thioadenosine (hydrolase route)
Step 1 of 2: adenosylhomocysteine nucleosidase (EC 3.2.2.9); methylthioadenosine nucleosidase (EC 3.2.2.16). Genes: mtnN (SAMN05421760_11550, A0A1N7PIT4)
  S-methyl-5'-thioadenosine + H2O = 5-(methylsulfanyl)-D-ribose + adenine [RHEA:13617]
  S-adenosyl-L-homocysteine + H2O = S-(5-deoxy-D-ribos-5-yl)-L-homocysteine + adenine [RHEA:17805]
  5'-deoxyadenosine + H2O = 5-deoxy-D-ribose + adenine [RHEA:29859]

Sub-pathway: L-methionine from S-methyl-5-thio-alpha-D-ribose 1-phosphate
Step 1 of 6: S-methyl-5-thioribose-1-phosphate isomerase (EC 5.3.1.23). Genes: mtnA (SAMN05421760_112114, A0A1N7P4A3)
  5-(methylsulfanyl)-alpha-D-ribose 1-phosphate = 5-(methylsulfanyl)-D-ribulose 1-phosphate [RHEA:19989]
  5-deoxy-alpha-D-ribose 1-phosphate = 5-deoxy-D-ribulose 1-phosphate [RHEA:61296]
Step 2 of 6: methylthioribulose 1-phosphate dehydratase (EC 4.2.1.109). Genes: mtnB (SAMN05421760_112121, A0A1N7P4G6)
  5-(methylsulfanyl)-D-ribulose 1-phosphate = 5-methylsulfanyl-2,3-dioxopentyl phosphate + H2O [RHEA:15549]
Step 3 of 6: acireductone synthase (EC 3.1.3.77). Genes: mtnC (SAMN05421760_112120, A0A1N7P4J9)
  5-methylsulfanyl-2,3-dioxopentyl phosphate + H2O = 1,2-dihydroxy-5-(methylsulfanyl)pent-1-en-3-one + phosphate [RHEA:21700]
Step 5 of 6: acireductone dioxygenase (Fe(2+)-requiring) (EC 1.13.11.54); acireductone dioxygenase (Ni(2+)-requiring) (EC 1.13.11.53). Genes: mtnD (SAMN05421760_112119, A0A1N7P4H0)
  1,2-dihydroxy-5-(methylsulfanyl)pent-1-en-3-one + O2 = 4-methylsulfanyl-2-oxobutanoate + formate + 2 H(+) [RHEA:24504]
  1,2-dihydroxy-5-(methylsulfanyl)pent-1-en-3-one + O2 = 3-(methylsulfanyl)propanoate + CO + formate + 2 H(+) [RHEA:14161]
